A KEGG organism pathway
Organism: Fulvia fulva (Eukaryotes > Fungi > Ascomycetes > Dothideomycetes)
Projected from a reference pathway through KEGG orthologs, so not all of it need apply to this organism.

## Reaction sequence 1
(1) Pyruvate => (S)-2-Acetolactate. (S)-2-Acetolactate + CO2 <=> 2 Pyruvate (R00226, EC 2.2.1.6). Catalysed by acetolactate synthase I/II/III large subunit: CLAFUR5_10527; acetolactate synthase I/III small subunit: CLAFUR5_13779.
(2) (S)-2-Acetolactate <=> 3-Hydroxy-3-methyl-2-oxobutanoic acid (R05071, EC 1.1.1.86). Catalysed by ketol-acid reductoisomerase: CLAFUR5_12160.
(3) 3-Hydroxy-3-methyl-2-oxobutanoic acid <=> (R)-2,3-Dihydroxy-3-methylbutanoate. (R)-2,3-Dihydroxy-3-methylbutanoate + NADP+ <=> 3-Hydroxy-3-methyl-2-oxobutanoic acid + NADPH + H+ (R04440, EC 1.1.1.86). Catalysed by ketol-acid reductoisomerase: CLAFUR5_12160.
* Alternative to steps 2-3: (S)-2-Acetolactate => (R)-2,3-Dihydroxy-3-methylbutanoate. (R)-2,3-Dihydroxy-3-methylbutanoate + NADP+ <=> (S)-2-Acetolactate + NADPH + H+ (R04439, EC 1.1.1.86). Catalysed by ketol-acid reductoisomerase: CLAFUR5_12160.
(4) (R)-2,3-Dihydroxy-3-methylbutanoate => 3-Methyl-2-oxobutanoic acid. (R)-2,3-Dihydroxy-3-methylbutanoate <=> 3-Methyl-2-oxobutanoic acid + H2O (R04441, EC 4.2.1.9). Catalysed by dihydroxy-acid dehydratase: CLAFUR5_06116, CLAFUR5_11942.
(5) 3-Methyl-2-oxobutanoic acid => L-Valine. L-Valine + 2-Oxoglutarate <=> 3-Methyl-2-oxobutanoic acid + L-Glutamate (R01214, EC 2.6.1.42). Catalysed by branched-chain amino acid aminotransferase: CLAFUR5_04800, CLAFUR5_06231, CLAFUR5_00431, CLAFUR5_13836.
(6) New starting compound: 2-Oxobutanoate => (S)-2-Aceto-2-hydroxybutanoate. Pyruvate + 2-Oxobutanoate <=> (S)-2-Aceto-2-hydroxybutanoate + CO2 (R08648, EC 2.2.1.6). Catalysed by acetolactate synthase I/II/III large subunit: CLAFUR5_10527; acetolactate synthase I/III small subunit: CLAFUR5_13779.
(7) (S)-2-Aceto-2-hydroxybutanoate <=> (R)-3-Hydroxy-3-methyl-2-oxopentanoate (R05069, EC 1.1.1.86). Catalysed by ketol-acid reductoisomerase: CLAFUR5_12160.
(8) (R)-3-Hydroxy-3-methyl-2-oxopentanoate <=> (R)-2,3-Dihydroxy-3-methylpentanoate. (R)-2,3-Dihydroxy-3-methylpentanoate + NADP+ <=> (R)-3-Hydroxy-3-methyl-2-oxopentanoate + NADPH + H+ (R05068, EC 1.1.1.86). Catalysed by ketol-acid reductoisomerase: CLAFUR5_12160.
(9) (R)-2,3-Dihydroxy-3-methylpentanoate => (S)-3-Methyl-2-oxopentanoic acid. (R)-2,3-Dihydroxy-3-methylpentanoate <=> (S)-3-Methyl-2-oxopentanoic acid + H2O (R05070, EC 4.2.1.9). Catalysed by dihydroxy-acid dehydratase: CLAFUR5_06116, CLAFUR5_11942.
(10) (S)-3-Methyl-2-oxopentanoic acid => L-Isoleucine. L-Isoleucine + 2-Oxoglutarate <=> (S)-3-Methyl-2-oxopentanoic acid + L-Glutamate (R02199, EC 2.6.1.42). Catalysed by branched-chain amino acid aminotransferase: CLAFUR5_04800, CLAFUR5_06231, CLAFUR5_00431, CLAFUR5_13836.

## Reaction sequence 2
(1) 3-Methyl-2-oxobutanoic acid + Acetyl-CoA => alpha-Isopropylmalate. alpha-Isopropylmalate + CoA <=> Acetyl-CoA + 3-Methyl-2-oxobutanoic acid + H2O (R01213, EC 2.3.3.13). Catalysed by 2-isopropylmalate synthase: CLAFUR5_03031.
(2) alpha-Isopropylmalate <=> (2R,3S)-3-Isopropylmalate. alpha-Isopropylmalate <=> 2-Isopropylmaleate + H2O (R03968, EC 4.2.1.33). Catalysed by 3-isopropylmalate dehydratase: CLAFUR5_08248. Then: (2R,3S)-3-Isopropylmalate <=> 2-Isopropylmaleate + H2O (R04001, EC 4.2.1.33). Catalysed by 3-isopropylmalate dehydratase: CLAFUR5_08248.
(3) (2R,3S)-3-Isopropylmalate => 4-Methyl-2-oxopentanoate. (2R,3S)-3-Isopropylmalate + NAD+ <=> (2S)-2-Isopropyl-3-oxosuccinate + NADH + H+ (R04426, EC 1.1.1.85). Catalysed by 3-isopropylmalate dehydrogenase: CLAFUR5_03183, CLAFUR5_11703. Then: 4-Methyl-2-oxopentanoate + CO2 <=> (2S)-2-Isopropyl-3-oxosuccinate (R01652). Non-enzymatic.

## Further reactions
* L-Threonine => 2-Oxobutanoate. L-Threonine <=> 2-Oxobutanoate + Ammonia (R00996, EC 4.3.1.19). Catalysed by threonine dehydratase: CLAFUR5_04058, CLAFUR5_01797; L-serine/L-threonine ammonia-lyase: CLAFUR5_05115, CLAFUR5_13281.
* D-erythro-3-Methylmalate => 2-Oxobutanoate. 2-Oxobutanoate + CO2 + NADH + H+ <=> D-erythro-3-Methylmalate + NAD+ (R00994, EC 1.1.1.85). Catalysed by 3-isopropylmalate dehydrogenase: CLAFUR5_03183, CLAFUR5_11703.
* L-Leucine <=> 4-Methyl-2-oxopentanoate. L-Leucine + 2-Oxoglutarate <=> 4-Methyl-2-oxopentanoate + L-Glutamate (R01090, EC 2.6.1.42). Catalysed by branched-chain amino acid aminotransferase: CLAFUR5_04800, CLAFUR5_06231, CLAFUR5_00431, CLAFUR5_13836.

## Compounds on the reference map, across all species
Pyruvate; Acetyl-CoA; 2-Oxobutanoate; L-Leucine; 3-Methyl-2-oxobutanoic acid; L-Valine; L-Threonine; 4-Methyl-2-oxopentanoate; L-Isoleucine; (S)-3-Methyl-2-oxopentanoic acid; 2-Methylmaleate; alpha-Isopropylmalate; (R)-2-Methylmalate; 2-Isopropylmaleate; 3-Hydroxy-3-methyl-2-oxobutanoic acid; (2S)-2-Isopropyl-3-oxosuccinate; (R)-2,3-Dihydroxy-3-methylbutanoate; (2R,3S)-3-Isopropylmalate; (S)-2-Aceto-2-hydroxybutanoate; (R)-2,3-Dihydroxy-3-methylpentanoate; (S)-2-Acetolactate; D-erythro-3-Methylmalate; (R)-3-Hydroxy-3-methyl-2-oxopentanoate

The pathway described above: Valine, leucine and isoleucine biosynthesis - Fulvia fulva
KEGG pathway ffu00290
Class: Metabolism > Amino acid metabolism

## Modules complete in this genome
* Valine/isoleucine biosynthesis, pyruvate => valine / 2-oxobutanoate => isoleucine (M00019)
* Isoleucine biosynthesis, threonine => 2-oxobutanoate => isoleucine (M00570)
* Leucine biosynthesis, 2-oxoisovalerate => 2-oxoisocaproate (M00432)

## Related pathways
* Glycine, serine and threonine metabolism; Valine, leucine and isoleucine degradation; Pyruvate metabolism
